One carbon pool by folate in Persicobacter sp. JZB09
Subsystem of KBase model GCF_001308105.1, a genome-scale metabolic model of Persicobacter sp. JZB09. It holds 8 reactions and 8 genes.
The model file names no subsystems; reactions are grouped by the subsystem or pathway that their identifiers have in BiGG, VMH, KEGG or MetaCyc, so a group may be only a fragment of its pathway.

1. 5-methyltetrahydrofolate:NADP+ oxidoreductase, EC 1.5.1.20
   NADP + 5-Methyltetrahydrofolate <-> NADPH + H+ + 5-10-Methylenetetrahydrofolate  (cytosol)
   Genes: AO081_RS03105

2. 5,10-methylenetetrahydrofolate:NADP+ oxidoreductase, EC 1.5.1.5
   NADP + 5-10-Methylenetetrahydrofolate <-> NADPH + 5-10-Methenyltetrahydrofolate  (cytosol)
   Genes: AO081_RS12560

3. 5,10-Methenyltetrahydrofolate 5-hydrolase(decyclizing), EC 3.5.4.9
   H2O + 5-10-Methenyltetrahydrofolate <-> H+ + 10-Formyltetrahydrofolate  (cytosol)
   Genes: (AO081_RS04730 and AO081_RS07085) or AO081_RS12560

4. Formate:tetrahydrofolate ligase (ADP-forming), EC 6.3.4.3
   ATP + Formate + Tetrahydrofolate <-> ADP + Phosphate + 10-Formyltetrahydrofolate  (cytosol)
   Genes: AO081_RS04730 and AO081_RS07085

5. 5-methyltetrahydrofolate:NAD+ oxidoreductase, EC 1.5.1.20
   NAD + 5-Methyltetrahydrofolate <-> NADH + H+ + 5-10-Methylenetetrahydrofolate  (cytosol)
   Genes: AO081_RS03105

6. 5-Formyltetrahydrofolate cyclo-ligase (ADP-forming), EC 6.3.3.2
   ATP + 5-Formyltetrahydrofolate -> ADP + Phosphate + 5-10-Methenyltetrahydrofolate  (cytosol)
   Genes: AO081_RS05220

7. 5,6,7,8-Tetrahydrofolate:NADP+ oxidoreductase, EC 1.5.1.3
   NADP + Tetrahydrofolate <-> NADPH + H+ + Dihydrofolate  (cytosol)
   Genes: AO081_RS00090 and AO081_RS09165 and AO081_RS10630

8. Dihydrofolate:NADP+ oxidoreductase, EC 1.5.1.3
   NADP + Dihydrofolate <-> NADPH + H+ + Folate  (cytosol)
   Genes: AO081_RS00090 and AO081_RS09165 and AO081_RS10630